Chorismate biosynthesis in Pelodictyon phaeoclathratiforme BU-1

Class: Metabolic intermediate biosynthesis. Proteins placed by automatic annotation (unreviewed entries).

Sub-pathway: chorismate from D-erythrose 4-phosphate and phosphoenolpyruvate
Step 1 of 7: 3-deoxy-7-phosphoheptulonate synthase (EC 2.5.1.54). Genes: Ppha_1519 (B4SA72)
  D-erythrose 4-phosphate + phosphoenolpyruvate + H2O = 7-phospho-2-dehydro-3-deoxy-D-arabino-heptonate + phosphate [RHEA:14717]
Step 2 of 7: 3-dehydroquinate synthase (EC 4.2.3.4). Genes: aroB (Ppha_1764, B4SBE2)
  7-phospho-2-dehydro-3-deoxy-D-arabino-heptonate = 3-dehydroquinate + phosphate [RHEA:21968]
Step 5 of 7: shikimate kinase (EC 2.7.1.71). Genes: aroK (Ppha_1763, B4SBE1)
  shikimate + ATP = 3-phosphoshikimate + ADP + H(+) [RHEA:13121]
